Synthesis and degradation of ketone bodies in Mycobacterium farcinogenes
Subsystem of 1802.11 (emmamglass/ProbioticsAndWomensHealth), a genome-scale metabolic model of Mycobacterium farcinogenes. It holds 5 reactions and 8 genes.
The model file names no subsystems; reactions are grouped by the subsystem or pathway that their identifiers have in BiGG, VMH, KEGG or MetaCyc, so a group may be only a fragment of its pathway.
The model names genes by KEGG entries, such as myv:G155_26375. These are probably homologs, not this organism's own genes.

- (R)-3-Hydroxybutanoate + NAD <-> NADH + H+ + Acetoacetate in the cytosol. 3-Hydroxybutanoate:Nad+ Oxidoreductase, Glyoxysome (EC 1.1.1.30), encoded by myv:G155_26375 or gel:IB49_01865.
- H+ + Acetoacetate -> Acetone + CO2 in the cytosol. Acetoacetate Carboxy-Lyase (Acetone-Forming) (EC 4.1.1.4), encoded by nad:NCTC11293_03327 or pri:PRIO_1671.
- Acetoacetate + Succinyl-CoA <-> Succinate + Acetoacetyl-CoA in the cytosol. Succinyl-Coa:Acetoacetate Coa-Transferase (EC 2.8.3.5), encoded by mdx:BTO20_25755 or mdx:BTO20_25750.
- H2O + Acetyl-CoA + Acetoacetyl-CoA -> CoA + H+ + HMG-CoA in the cytosol. Hydroxymethylglutaryl Coa Synthase, Mitochondrial (EC 2.3.3.10, 4.1.3.5), encoded by abai:IMCC26256_111793.
- HMG-CoA -> Acetyl-CoA + Acetoacetate in the cytosol. Hydroxymethylglutaryl Coenzyme A Lyase (EC 4.1.3.4), encoded by msm:MSMEG_2072.

Genes: nad:NCTC11293_03327, pri:PRIO_1671, msm:MSMEG_2072, myv:G155_26375, gel:IB49_01865, mdx:BTO20_25755, mdx:BTO20_25750, abai:IMCC26256_111793